Chorismate biosynthesis in Picea abies

Class: Metabolic intermediate biosynthesis. Proteins placed by automatic annotation (unreviewed entries).

Sub-pathway: chorismate from D-erythrose 4-phosphate and phosphoenolpyruvate
Step 1 of 7: 3-deoxy-7-phosphoheptulonate synthase (EC 2.5.1.54). Genes: DAHP (G9BF69)
  D-erythrose 4-phosphate + phosphoenolpyruvate + H2O = 7-phospho-2-dehydro-3-deoxy-D-arabino-heptonate + phosphate [RHEA:14717]
